A KEGG organism pathway
Organism: Flavobacterium azooxidireducens (Prokaryotes > Bacteria > Bacteroidota > Flavobacterium)
Derived from the reference map by orthology, which does not show that the pathway is active here.

## Reactions
- Succinate + Quinone => Fumarate + Hydroquinone. Quinone + Succinate <=> Hydroquinone + Fumarate (R02164, EC 1.3.5.1). Catalysed by succinate dehydrogenase flavoprotein subunit: M0M57_05570; succinate dehydrogenase iron-sulfur subunit: M0M57_05565.

## Other genes on the map
- M0M57_02065: NAD(P)/FAD-dependent oxidoreductase [K03885; EC 1.6.5.9]
- cyoE (M0M57_04545): heme o synthase [K02257; EC 2.5.1.141]
- M0M57_04535: cytochrome c oxidase subunit 3 [K02276; EC 7.1.1.9]
- M0M57_04540: cytochrome c oxidase subunit 3 [K02276; EC 7.1.1.9]
- M0M57_04675: cbb3-type cytochrome c oxidase subunit I [K02274; EC 7.1.1.9]
- M0M57_04680: cytochrome c oxidase subunit II [K02275; EC 7.1.1.9]
- M0M57_12360: COX15/CtaA family protein [K02259; EC 1.17.99.9]
- ccoN (M0M57_12505): cytochrome-c oxidase, cbb3-type subunit I [K15862; EC 7.1.1.9]
- M0M57_12510: CcoQ/FixQ family Cbb3-type cytochrome c oxidase assembly chaperone [K00407]
- M0M57_12515: c-type cytochrome [K00406]
- M0M57_12015: cytochrome ubiquinol oxidase subunit I [K00425; EC 7.1.1.7]
- cydB (M0M57_12020): cytochrome d ubiquinol oxidase subunit II [K00426; EC 7.1.1.7]
- M0M57_07325: cytochrome C552 [K08738]
- atpA (M0M57_06905): F0F1 ATP synthase subunit alpha [K02111; EC 7.1.2.2, 7.2.2.1]
- atpD (M0M57_05135): F0F1 ATP synthase subunit beta [K02112; EC 7.1.2.2, 7.2.2.1]
- atpG (M0M57_06910): ATP synthase F1 subunit gamma [K02115]
- atpH (M0M57_06900): ATP synthase F1 subunit delta [K02113]
- M0M57_05130: F0F1 ATP synthase subunit epsilon [K02114]
- M0M57_06895: F0F1 ATP synthase subunit B [K02109]
- atpE (M0M57_06890): ATP synthase F0 subunit C [K02110]
- M0M57_09340: inorganic diphosphatase [K01507; EC 3.6.1.1]
- ppk1 (M0M57_00365): polyphosphate kinase 1 [K00937; EC 2.7.4.1]

This pathway is Oxidative phosphorylation - Flavobacterium azooxidireducens.
KEGG pathway faz00190
Class: Metabolism > Energy metabolism

## Modules complete in this genome
- Cytochrome c oxidase, cbb3-type (M00156)
- Cytochrome c oxidase, prokaryotes (M00155)
